MapMan bin: Cell cycle organisation > mitosis and meiosis > metaphase to anaphase transition > Anaphase-Promoting Complex/Cyclosome (APC/C)-dependent ubiquitination > activator protein (FZR)
Species: Dioscorea dumetorum
Database: MapMan bin assignment (PLAZA 5.0)
Identifier: 13.3.3.1.3
Parent bin: Cell cycle organisation > mitosis and meiosis > metaphase to anaphase transition > Anaphase-Promoting Complex/Cyclosome (APC/C)-dependent ubiquitination

Genes assigned to this bin (4):
DDU189G0005, DDU273G0156, DDU659G0024, DDU743G0010
